Organism: Streptomyces gilvosporeus. Proteins placed by automatic annotation (unreviewed entries).

Sub-pathway: (S)-allantoin from urate
Step 1 of 3: factor independent urate hydroxylase (EC 1.7.3.3). Genes: B1H19_31945 (A0A1V0TZS7)
  urate + O2 + H2O = 5-hydroxyisourate + H2O2 [RHEA:21368]

Pathway: urate degradation (purine metabolism) in Streptomyces gilvosporeus.
